One subsystem of EMBL GEMs Acetomicrobium mobile DSM 13181, a genome-scale metabolic model of Acetomicrobium mobile DSM 13181: 14 reactions and 16 genes.
The model file names no subsystems; reactions are grouped by the subsystem or pathway that their identifiers have in BiGG, VMH, KEGG or MetaCyc, so a group may be only a fragment of its pathway.

1. Allantoate amidinohydrolase  reversible, EC 3.5.3.4
   Allantoate + H2O <-> (-)-Ureidoglycolate + Urea  (cytosol)
   Genes: WP_014806866.1

2. Phosphoribosylpyrophosphate synthetase, EC 2.7.6.1
   ATP + Alpha-D-Ribose 5-phosphate <-> AMP + H+ + 5-Phospho-alpha-D-ribose 1-diphosphate  (cytosol)
   Genes: WP_014806558.1

3. ATP phosphoribosyltransferase, EC 2.4.2.17
   ATP + 5-Phospho-alpha-D-ribose 1-diphosphate -> Diphosphate + 1-(5-Phosphoribosyl)-ATP  (cytosol)
   Genes: WP_014806475.1

4. Phosphoribosyl-ATP pyrophosphatase, EC 3.6.1.31
   H2O + 1-(5-Phosphoribosyl)-ATP -> H+ + Diphosphate + 1-(5-Phosphoribosyl)-AMP  (cytosol)
   Genes: WP_014806470.1

5. Phosphoribosyl-AMP cyclohydrolase, EC 3.5.4.19
   H2O + 1-(5-Phosphoribosyl)-AMP -> 1-(5-Phosphoribosyl)-5-[(5-phosphoribosylamino)methylideneamino]imidazole-4-carboxamide  (cytosol)
   Genes: WP_014806470.1

6. 1-(5-phosphoribosyl)-5-[(5-phosphoribosylamino)methylideneamino)imidazole-4-carboxamide isomerase, EC 5.3.1.16
   1-(5-Phosphoribosyl)-5-[(5-phosphoribosylamino)methylideneamino]imidazole-4-carboxamide <-> 5-[(5-phospho-1-deoxyribulos-1-ylamino)methylideneamino]-1-(5-phosphoribosyl)imidazole-4-carboxamide  (cytosol)
   Genes: WP_014806472.1 or WP_014807098.1

7. Imidazole-glycerol-3-phosphate synthase, EC 4.1.3.-
   L-Glutamine + 5-[(5-phospho-1-deoxyribulos-1-ylamino)methylideneamino]-1-(5-phosphoribosyl)imidazole-4-carboxamide -> 5-Amino-1-(5-Phospho-D-ribosyl)imidazole-4-carboxamide + D-erythro-1-(Imidazol-4-yl)glycerol 3-phosphate + L-Glutamate + H+  (cytosol)
   Genes: WP_014806471.1 or WP_014806473.1 or (WP_014806471.1 and WP_014806473.1)

8. Imidazoleglycerol-phosphate dehydratase, EC 4.2.1.19
   D-erythro-1-(Imidazol-4-yl)glycerol 3-phosphate -> H2O + 3-(Imidazol-4-yl)-2-oxopropyl phosphate  (cytosol)
   Genes: WP_014806474.1

9. Histidinol-phosphate transaminase, EC 2.6.1.9
   L-Glutamate + 3-(Imidazol-4-yl)-2-oxopropyl phosphate -> 2-Oxoglutarate + L-Histidinol phosphate  (cytosol)
   Genes: WP_014806638.1 or WP_014806707.1

10. Histidinol-phosphatase, EC 3.1.3.15
   H2O + L-Histidinol phosphate -> L-Histidinol + Phosphate  (cytosol)

11. Histidinol dehydrogenase, EC 1.1.1.23
   H2O + L-Histidinol + 2 NAD+ -> 3 H+ + L-Histidine + 2 NADH  (cytosol)
   Genes: WP_014807458.1

12. Histidase r, EC 4.3.1.3
   L-Histidine -> Ammonium + Urocanate  (cytosol)
   Genes: WP_014806594.1 or WP_014807263.1

13. Urocanase, EC 4.2.1.49
   H2O + Urocanate -> 4-Imidazolone-5-propanoate  (cytosol)
   Genes: WP_041459961.1

14. Imidazolonepropionase, EC 3.5.2.7
   H2O + 4-Imidazolone-5-propanoate -> H+ + N-Formimidoyl-L-glutamate  (cytosol)
   Genes: WP_014806596.1

Genes: WP_014806866.1, WP_014806475.1, WP_014806594.1, WP_014807263.1, WP_014807458.1, WP_014806638.1, WP_014806707.1, WP_014806471.1, WP_014806473.1, WP_014806474.1, WP_014806596.1, WP_014806470.1, WP_014806472.1, WP_014807098.1, WP_014806558.1, WP_041459961.1

Subsystem: Histidine metabolism